3,4-dihydroxybenzoate biosynthesis in Botrytis paeoniae

Class: Aromatic compound metabolism. Proteins placed by automatic annotation (unreviewed entries).

Sub-pathway: 3,4-dihydroxybenzoate from 3-dehydroquinate
Step 1 of 2: 3-dehydroquinate dehydratase (EC 4.2.1.10). Genes: qutE (BPAE_0215g00150, A0A4Z1FFW4)
  3-dehydroquinate = 3-dehydroshikimate + H2O [RHEA:21096]
